Aromatic Compounds Degradation, B Ketoadipate pathway in Nonomuraea pusilla DSM 43357
Subsystem of EMBL GEMs Nonomuraea pusilla DSM 43357, a genome-scale metabolic model of Nonomuraea pusilla DSM 43357. It holds 6 reactions and 9 genes.
The model file names no subsystems; reactions are grouped by the subsystem or pathway that their identifiers have in BiGG, VMH, KEGG or MetaCyc, so a group may be only a fragment of its pathway.

1. 4 hydroxybenzoate NADPHoxygen oxidoreductase  3 hydroxylating (4HBHYOX), EC 1.14.13.33
   4-Hydroxybenzoate + H+ + NADPH + O2 → H2O + NADP+ + 3,4-Dihydroxybenzoate  (cytosol)
   Genes: WP_091099042.1

2. Protocatechuate 3 4 dioxygenase (PCADYOX), EC 1.13.11.3
   O2 + 3,4-Dihydroxybenzoate → 2 H+ + Cis,cis-Butadiene-1,2,4-tricarboxylate  (cytosol)
   Genes: WP_091099038.1 and WP_091099040.1

3. MUCCY kt (MUCCY_kt), EC 5.5.1.2
   H+ + Cis,cis-Butadiene-1,2,4-tricarboxylate → 4-Carboxymuconolactone  (cytosol)
   Genes: WP_091099496.1

4. Benzoate 1,2-dioxygenase (BZ12DOX), EC 1.14.12.10
   H+ + NADH + O2 + Benzoate → NAD+ + Cis-1,2-Dihydroxycyclohexa-3,5-diene-1-carboxylate  (cytosol)

5. 1,2-dihydrodihydroxybenzoate dehydrogenase (BZDIOLDH), EC 1.3.1.25
   NAD+ + Cis-1,2-Dihydroxycyclohexa-3,5-diene-1-carboxylate → CO2 + NADH + Catechol  (cytosol)
   Genes: WP_091100533.1 or WP_091100582.1 or WP_091104930.1

6. 3-oxoadipate enol-lactone hydrolase (OXOAEL), EC 3.1.1.24
   H2O + 5-Oxo-4,5-dihydrofuran-2-acetate → H+ + 3-Oxoadipate  (cytosol)
   Genes: WP_091099036.1 or WP_091103950.1